Nicotinate and nicotinamide metabolism - Halolamina sp. CBA1230
KEGG pathway haln00760
Organism: Halolamina sp. CBA1230 (Prokaryotes > Archaea > Methanobacteriota > Halolamina)
The steps and any description are KEGG's general ones. This genome's genes are matched to them by orthology.
Only part of this genome's gene assignments is listed here.
Class: Metabolism > Metabolism of cofactors and vitamins

Reactions
  Nicotinate D-ribonucleotide <=> Deamino-NAD+. ATP + Nicotinate D-ribonucleotide <=> Diphosphate + Deamino-NAD+ (R03005, EC 2.7.7.1). Catalysed by nicotinamide-nucleotide adenylyltransferase: B4589_012575.
  Succinate semialdehyde => Succinate. Succinate semialdehyde + NAD+ + H2O <=> Succinate + NADH + H+ (R00713, EC 1.2.1.16). Catalysed by succinate-semialdehyde dehydrogenase / glutarate-semialdehyde dehydrogenase: B4589_015200.
  Succinate semialdehyde => Succinate. Succinate semialdehyde + NADP+ + H2O <=> Succinate + NADPH + H+ (R00714, EC 1.2.1.16, 1.2.1.79). Catalysed by succinate-semialdehyde dehydrogenase / glutarate-semialdehyde dehydrogenase: B4589_015200.
  Nicotinate D-ribonucleotide => Nicotinate D-ribonucleoside. Nicotinate D-ribonucleotide + H2O <=> Nicotinate D-ribonucleoside + Orthophosphate (R03346, EC 3.1.3.5). Catalysed by 5'/3'-nucleotidase: surE (B4589_000890).
  Nicotinamide D-ribonucleotide <=> NAD+. ATP + Nicotinamide D-ribonucleotide <=> Diphosphate + NAD+ (R00137, EC 2.7.7.1). Catalysed by nicotinamide-nucleotide adenylyltransferase: B4589_012575.
  Nicotinamide D-ribonucleotide => Nicotinamide-beta-riboside. Nicotinamide D-ribonucleotide + H2O <=> Nicotinamide-beta-riboside + Orthophosphate (R02323, EC 3.1.3.5). Catalysed by 5'/3'-nucleotidase: surE.
